Organism: Campylobacter estrildidarum. Proteins placed by automatic annotation (unreviewed entries).

Other members. Genes: CQA69_04380 (A0A4U7BGR5)

Pathway: phosphatidylethanolamine biosynthesis (phospholipid metabolism) in Campylobacter estrildidarum.
